Organism: Verrucomicrobium spinosum DSM 4136 JCM 18804, genome GCF_000172155.1 (Verrucomicrobiota); 2 of 4 orthologous groups of one pathway present.

- TamB, Autotransporter translocation and assembly protein TamB (COG2911): VSP_RS18300 (WP_009962512.1, 1387 aa)
- Hia, Type Vc autotransporter adhesin, Ata/Hia family (COG5295): VSP_RS23055 (WP_009963657.1, 2673 aa), VSP_RS42005 (WP_157210770.1, 3964 aa)
Not found in this genome: FhaC (COG2831), EstA (COG5571)

Pathway or system: Type V secretion system.
